Organism: Flavihumibacter rivuli IMCC34838, genome GCF_018595685.2 (Bacteroidota); 1 of 25 orthologous groups of one pathway present.

- Tsi6, T6SS-secreted toxin Tsi6 of the Tse6-Tsi6 toxin-antitoxin module (COG6043): KJS94_RS12335 (WP_214448970.1, 3317 aa)
Not found in this genome: TssA (COG3515), TssB (COG3516), TssC (COG3517), TssD (COG3157), TssE (COG3518), TssF (COG3519), TssG (COG3520), TssI (COG3501), TssJ (COG3521), TssK (COG3522), TssL (COG3455), TssM (COG3523), TssN (COG6047), TssO (COG6048), Fha1 (COG3456), PAAR (COG4104), TagF (COG3913), TagJ (COG4455), TagO (COG6040), Tai4 (COG6045), Tsi6 (COG6042), TsiV (COG6046), Tae4 (COG6044), VasL (COG6041)

Pathway or system: Type VI secretion system.
